# O-Antigen nucleotide sugar biosynthesis - Qipengyuania citrea
KEGG pathway qci00541
Organism: Qipengyuania citrea (Prokaryotes > Bacteria > Alphaproteobacteria > Qipengyuania)
The steps and any description are KEGG's general ones. This genome's genes are matched to them by orthology.
Class: Metabolism > Glycan biosynthesis and metabolism

The O-antigen is a repetitive glycan polymer with a repeat unit of two to six sugar residues, and comprises the outermost and immunogenic domain of the lipopolysaccharide (map00540). Most of the sugar residues are derived from nucleotide sugars and the genes for their biosynthesis seem to be well conserved among Gram-negative bacterial species. They include UDP-sugars synthesized from Glc-1P via UDP-Glc or from GlcNAc-1P via UDP-GlcNAc, GDP-sugars synthesized from Fru-6P via GDP-Man, and dTDP-sugars and CDP-sugars synthesized from Glc-1P via dTDP-Glc and CDP-Glc, respectively. CMP-sugars are also synthesized from UDP-GlcNAc. The O-antigen nucleotide sugar biosynthesis genes often form gene clusters with glycosyltransferase genes and other processing genes such as for translocation and polymerization.

dTDP-L-Rha biosynthesis, Glc-1P => dTDP-L-Rha (module M00793, complete in this genome)
(1) D-Glucose 1-phosphate => dTDP-glucose. dTTP + D-Glucose 1-phosphate <=> Diphosphate + dTDP-glucose (R02328, EC 2.7.7.24). Catalysed by glucose-1-phosphate thymidylyltransferase: rfbA (NCF85_11520).
(2) dTDP-glucose => dTDP-4-oxo-6-deoxy-D-glucose. dTDP-glucose <=> dTDP-4-oxo-6-deoxy-D-glucose + H2O (R06513, EC 4.2.1.46). Catalysed by dTDP-glucose 4,6-dehydratase: rfbB (NCF85_11535).
(3) dTDP-4-oxo-6-deoxy-D-glucose <=> dTDP-4-dehydro-beta-L-rhamnose (R06514, EC 5.1.3.13). Catalysed by dTDP-4-dehydrorhamnose 3,5-epimerase: rfbC (NCF85_11525).
(4) dTDP-4-dehydro-beta-L-rhamnose => dTDP-L-rhamnose. dTDP-L-rhamnose + NADP+ <=> dTDP-4-dehydro-beta-L-rhamnose + NADPH + H+ (R02777, EC 1.1.1.133). Catalysed by dTDP-4-dehydrorhamnose reductase: rfbD (NCF85_11530).

UDP-ManNAcA biosynthesis, UDP-GlcNAc => UDP-ManNAcA (module M01014, complete in this genome)
(1) UDP-N-acetyl-alpha-D-glucosamine <=> UDP-N-acetyl-D-mannosamine (R00420, EC 5.1.3.14). Catalysed by UDP-N-acetylglucosamine 2-epimerase (non-hydrolysing): wecB (NCF85_11595).
(2) UDP-N-acetyl-D-mannosamine => UDP-N-acetyl-D-mannosaminouronate. UDP-N-acetyl-D-mannosamine + 2 NAD+ + H2O <=> UDP-N-acetyl-D-mannosaminouronate + 2 NADH + 2 H+ (R03317, EC 1.1.1.336). Catalysed by UDP-N-acetyl-D-mannosaminuronic acid dehydrogenase: wecC (NCF85_11600).

CMP-KDO biosynthesis, ribulose-5P => CMP-KDO (module M00063, partly present)
(1) D-Ribulose 5-phosphate <=> D-Arabinose 5-phosphate. D-Arabinose 5-phosphate <=> D-Ribulose 5-phosphate (R01530, EC 5.3.1.13). Catalysed by arabinose-5-phosphate isomerase: NCF85_11630.
(2) D-Arabinose 5-phosphate => 3-Deoxy-D-manno-octulosonate 8-phosphate. 3-Deoxy-D-manno-octulosonate 8-phosphate + Orthophosphate <=> Phosphoenolpyruvate + D-Arabinose 5-phosphate + H2O (R03254, EC 2.5.1.55). Catalysed by 2-dehydro-3-deoxyphosphooctonate aldolase (KDO 8-P synthase): kdsA (NCF85_11625).
(3) 3-Deoxy-D-manno-octulosonate 8-phosphate => 3-Deoxy-D-manno-octulosonate. Reaction R03350. No gene is listed for this step.
(4) 3-Deoxy-D-manno-octulosonate => CMP-3-deoxy-D-manno-octulosonate. CTP + 3-Deoxy-D-manno-octulosonate <=> Diphosphate + CMP-3-deoxy-D-manno-octulosonate (R03351, EC 2.7.7.38). Catalysed by 3-deoxy-manno-octulosonate cytidylyltransferase (CMP-KDO synthetase): kdsB (NCF85_11635).

Further reactions
UDP-glucose => UDP-glucuronate. UDP-glucose + H2O + 2 NAD+ <=> UDP-glucuronate + 2 NADH + 2 H+ (R00286, EC 1.1.1.22). Catalysed by UDPglucose 6-dehydrogenase: NCF85_04455, NCF85_07665.
D-Mannose 1-phosphate <=> GDP-mannose. GTP + D-Mannose 1-phosphate <=> Diphosphate + GDP-mannose (R00885, EC 2.7.7.13). Catalysed by mannose-1-phosphate guanylyltransferase / mannose-6-phosphate isomerase: NCF85_01620, NCF85_04435.
D-Glucose 1-phosphate <=> UDP-glucose. UTP + D-Glucose 1-phosphate <=> Diphosphate + UDP-glucose (R00289, EC 2.7.7.9). Catalysed by UTP--glucose-1-phosphate uridylyltransferase: galU (NCF85_16450).
N-Acetyl-alpha-D-glucosamine 1-phosphate => UDP-N-acetyl-alpha-D-glucosamine. UTP + N-Acetyl-alpha-D-glucosamine 1-phosphate <=> Diphosphate + UDP-N-acetyl-alpha-D-glucosamine (R00416, EC 2.7.7.23). Catalysed by bifunctional UDP-N-acetylglucosamine pyrophosphorylase / glucosamine-1-phosphate N-acetyltransferase: glmU (NCF85_03170).

Compounds on the reference map, across all species
UDP-glucose; UDP-N-acetyl-alpha-D-glucosamine; UDP-alpha-D-galactose; D-Fructose 6-phosphate; GDP-mannose; D-Glucose 1-phosphate; CMP-N-acetylneuraminate; UDP-glucuronate; UDP-N-acetyl-D-galactosamine; N-Acetylneuraminate; D-Mannose 6-phosphate; GDP-L-fucose; CDP-glucose; UDP-D-galacturonate; D-Mannose 1-phosphate; N-Acetyl-D-mannosamine; dTDP-4-dehydro-beta-L-rhamnose; dTDP-glucose; UDP-N-acetyl-D-mannosamine; CDP-4-dehydro-6-deoxy-D-glucose; GDP-4-dehydro-6-deoxy-D-mannose; CDP-abequose; UDP-L-iduronate; GDP-6-deoxy-D-talose; GDP-6-deoxy-D-mannose; dTDP-6-deoxy-beta-L-talose; dTDP-L-rhamnose; CDP-3,6-dideoxy-D-glucose; CDP-3,6-dideoxy-D-mannose; UDP-alpha-D-galactofuranose; dTDP-4-amino-4,6-dideoxy-D-glucose; CDP-4-dehydro-3,6-dideoxy-D-glucose; dTDP-4-amino-4,6-dideoxy-D-galactose; N-Acetyl-alpha-D-glucosamine 1-phosphate; UDP-N-acetyl-2-amino-2-deoxy-D-glucuronate; UDP-2-acetamido-4-dehydro-2,6-dideoxyglucose; UDP-2-acetamido-4-amino-2,4,6-trideoxy-alpha-D-glucose; dTDP-4-acetamido-4,6-dideoxy-D-glucose; UDP-N-acetyl-D-mannosaminouronate; dTDP-D-fucose; dTDP-4-oxo-6-deoxy-D-glucose; dTDP-3-oxo-6-deoxy-D-glucose; dTDP-3-amino-3,6-dideoxy-D-glucose; UDP-N-acetyl-D-galactosaminuronic acid; CDP-4-dehydro-3,6-dideoxy-D-glucose epimer; CDP-ascarylose; UDP-2,3-diacetamido-2,3-dideoxy-alpha-D-glucuronate; UDP-2,3-diacetamido-2,3-dideoxy-alpha-D-mannuronate; UDP-2-acetamido-2,6-dideoxy-beta-L-arabino-hexos-4-ulose; dTDP-3-amino-3,6-dideoxy-alpha-D-galactopyranose; dTDP-3-dehydro-6-deoxy-alpha-D-galactopyranose; UDP-4-amino-4,6-dideoxy-N-acetyl-beta-L-altrosamine; UDP-2,4-bis(acetamido)-2,4,6-trideoxy-beta-L-altropyranose; 2,4-Bis(acetamido)-2,4,6-trideoxy-beta-L-altropyranose; Pseudaminic acid; CMP-pseudaminic acid; dTDP-3-acetamido-3,6-dideoxy-alpha-D-galactopyranose; UDP-2-acetamido-3-amino-2,3-dideoxy-alpha-D-glucuronate; UDP-2-acetamido-2-deoxy-alpha-D-ribo-hex-3-uluronate; dTDP-4-acetamido-4,6-dideoxy-alpha-D-galactose; GDP-4-dehydro-3,6-dideoxy-alpha-D-mannose; GDP-beta-L-colitose; GDP-4-amino-4,6-dideoxy-alpha-D-mannose; GDP-4-acetamido-4,6-dideoxy-alpha-D-mannose; dTDP-alpha-D-fucofuranose; UDP-2-acetamido-2,6-dideoxy-beta-L-talose; UDP-2-acetamido-2,6-dideoxy-beta-L-lyxo-4-hexulose; UDP-N-acetyl-beta-L-fucosamine; UDP-2-acetamido-2-deoxy-alpha-D-galacturonamide; UDP-2,3-dideoxy-2-acetamido-3-acetamidino-alpha-D-mannuronic acid; UDP-2-acetamido-4-(D-alanylamino)-2,4,6-trideoxy-alpha-D-glucopyranose; UDP-2-acetamido-4-(D-alanylamino)-2,4,6-trideoxy-alpha-D-mannopyranose; 2-Acetamido-4-(D-alanylamino)-2,4,6-trideoxy-D-mannopyranose; 5-N-Acetyl-7-N-(D-alanyl)-legionaminic acid; CMP-5-N-acetyl-7-N-(D-alanyl)-legionaminic acid; UDP-2,4-diacetamido-2,4,6-trideoxy-beta-L-idose; UDP-2,4-diacetamido-2,4,6-trideoxy-beta-L-gulose; 2,4-Diacetamido-2,4,6-trideoxy-beta-L-gulose; 5,7-Diacetamido-3,5,7,9-tetradeoxy-L-glycero-D-galacto-non-2-ulosonic acid; CMP-5,7-diacetamido-3,5,7,9-tetradeoxy-L-glycero-D-galacto-non-2-ulosonic acid; dTDP-3-acetamido-3,6-dideoxy-alpha-D-glucose; UDP-2-acetamido-2,6-dideoxy-beta-L-mannose; UDP-2-acetamido-2,6-dideoxy-beta-L-glucose; UDP-2-acetamido-2,6-dideoxy-alpha-D-galactose; UDP-2-acetamido-2,6-dideoxy-alpha-D-glucose; UDP-2,6-dideoxy-2-acetamidino-beta-L-galactose; UDP-4-amino-4,6-dideoxy-N-acetyl-beta-L-idosamine; GDP-N-formyl-alpha-D-perosamine; UDP-2-acetamido-4-amino-2,4,6-trideoxy-D-galactose; UDP-2-acetamido-2-deoxy-L-altruronic acid

Modules complete in this genome
dTDP-L-Rha biosynthesis, Glc-1P => dTDP-L-Rha (M00793)
UDP-ManNAcA biosynthesis, UDP-GlcNAc => UDP-ManNAcA (M01014)

Related pathways
Amino sugar and nucleotide sugar metabolism
